Organism: Trochodendron aralioides
Source: MapMan bin assignment (PLAZA 5.0)

Genes assigned to this bin (3):
- TAR383G0360
- TAR626G1784
- TAR639G0003

MapMan bin: Protein modification > phosphorylation > protein kinase (VPS15)
Identifier: 18.4.18
Parent bin: Protein modification > phosphorylation
